Receptor: Pgant5
Organism: Drosophila melanogaster
Protein name: Polypeptide N-acetylgalactosaminyltransferase 5

Ligands in cell-cell communication lists:
1. BthD (Selenoprotein BthD): listed by FlyPhoneDB2; other; low rank; prediction
2. GILT3 (GILT-like protein 3): listed by FlyPhoneDB2; other; low rank; prediction